Psychrobacter_glaciei_S33_bc28_testmultiplegenomes (TheMEMOLab/SalmonMicrobialGenomeAtlas_SMGA): Lysine biosynthesis
Organism: Psychrobacter glaciei
12 reactions and 10 genes.
The model file names no subsystems; reactions are grouped by the subsystem or pathway that their identifiers have in BiGG, VMH, KEGG or MetaCyc, so a group may be only a fragment of its pathway.

1. N Succinyl LL 2 6 diaminoheptanedioate amidohydrolase (R_rxn01973), EC 3.5.1.18
   H2O + N-Succinyl-LL-2,6-diaminoheptanedioate <-> Succinate + LL-2,6-Diaminoheptanedioate  (cytosol)
   Genes: Psychrobacter_glaciei_S33_bc28__testmultiplegenomes.RAST.CDS.2475

2. LL 2 6 Diaminoheptanedioate 2 epimerase (R_rxn01974), EC 5.1.1.7
   LL-2,6-Diaminoheptanedioate <-> 26dap_M  (cytosol)
   Genes: Psychrobacter_glaciei_S33_bc28__testmultiplegenomes.RAST.CDS.2028

3. meso 2 6 diaminoheptanedioate carboxy lyase L lysine forming (R_rxn00313), EC 4.1.1.20
   H+ + 26dap_M -> CO2 + L-Lysine  (cytosol)
   Genes: Psychrobacter_glaciei_S33_bc28__testmultiplegenomes.RAST.CDS.2027

4. UDP N acetylmuramoyl L alanyl D glutamate L meso 2 6 diaminoheptanedioate gamma ligase ADP forming (R_rxn02011), EC 6.3.2.13
   ATP + 26dap_M + UDP-N-acetylmuramoyl-L-alanyl-D-glutamate -> H+ + ADP + Phosphate + UDP-N-acetylmuramoyl-L-alanyl-D-gamma-glutamyl-meso-2,6-diaminopimelate  (cytosol)
   Genes: Psychrobacter_glaciei_S33_bc28__testmultiplegenomes.RAST.CDS.1611

5. UDP N acetylmuramoyl L alanyl D glutamyl meso 2 6 diaminoheptanedioate D alanyl D alanine ligaseADP forming (R_rxn03164), EC 6.3.2.10, 6.3.2.15
   ATP + D-Alanyl-D-alanine + UDP-N-acetylmuramoyl-L-alanyl-D-gamma-glutamyl-meso-2,6-diaminopimelate -> H+ + ADP + Phosphate + UDP-N-acetylmuramoyl-L-alanyl-D-glutamyl-meso-2,6-diaminopimeloyl-D-alanyl-D-alanine  (cytosol)
   Genes: Psychrobacter_glaciei_S33_bc28__testmultiplegenomes.RAST.CDS.1610

6. R04336 (R_rxn03012), EC 3.5.99.-
   l2a6o -> H2O + H+ + 2,3,4,5-Tetrahydrodipicolinate  (cytosol)
   Genes: unknown gene

7. 2 3 4 5 Tetrahydrodipicolinate NADP plus oxidoreductase (R_rxn02929), EC 1.3.1.26
   NADP+ + 2,3,4,5-Tetrahydrodipicolinate <-> H+ + NADPH + 2,3-Dihydrodipicolinate  (cytosol)
   Genes: Psychrobacter_glaciei_S33_bc28__testmultiplegenomes.RAST.CDS.1787

8. 2 3 4 5 tetrahydrodipicolinate NAD plus 4 oxidoreductase (R_rxn39451), EC 1.17.1.8
   H2O + NAD+ + 2,3,4,5-Tetrahydrodipicolinate <-> H+ + NADH + 2,3-Dihydrodipicolinate  (cytosol)
   Genes: Psychrobacter_glaciei_S33_bc28__testmultiplegenomes.RAST.CDS.1787

9. 2 3 4 5 tetrahydrodipicolinate NADP plus 4 oxidoreductase (R_rxn39452)
   H2O + NADP+ + 2,3,4,5-Tetrahydrodipicolinate <-> H+ + NADPH + 2,3-Dihydrodipicolinate  (cytosol)
   Genes: Psychrobacter_glaciei_S33_bc28__testmultiplegenomes.RAST.CDS.1787

10. L aspartate 4 semialdehyde hydro lyase adding pyruvate and cyclizing 2S 4S 4 hydroxy 2 3 4 5 tetrahydrodipicolinate forming (R_rxn40037), EC 4.3.3.7
   Pyruvate + L-Aspartate 4-semialdehyde <-> H2O + H+ + 2,3-Dihydrodipicolinate  (cytosol)
   Genes: Psychrobacter_glaciei_S33_bc28__testmultiplegenomes.RAST.CDS.1948 or Psychrobacter_glaciei_S33_bc28__testmultiplegenomes.RAST.CDS.158

11. Succinyl CoA 2 3 4 5 tetrahydropyridine 2 6 dicarboxylate N succinyltransferase (R_rxn03031), EC 2.3.1.117
   H2O + Succinyl-CoA + 2,3,4,5-Tetrahydrodipicolinate -> CoA + N-Succinyl-2-L-amino-6-oxoheptanedioate  (cytosol)
   Genes: Psychrobacter_glaciei_S33_bc28__testmultiplegenomes.RAST.CDS.2755

12. N Succinyl L 2 6 diaminoheptanedioate 2 oxoglutarate amino transferase (R_rxn03087), EC 2.6.1.17
   2-Oxoglutarate + N-Succinyl-LL-2,6-diaminoheptanedioate <-> L-Glutamate + N-Succinyl-2-L-amino-6-oxoheptanedioate  (cytosol)
   Genes: Psychrobacter_glaciei_S33_bc28__testmultiplegenomes.RAST.CDS.2287